One subsystem of Gut microbiome atlas model msp_0911, a genome-scale metabolic model of unclassified Clostridiales 4 (metagenomic species pangenome msp_0911): 8 reactions.
The model file names no subsystems; reactions are grouped by the subsystem or pathway that their identifiers have in BiGG, VMH, KEGG or MetaCyc, so a group may be only a fragment of its pathway.

reaction | equation | compartment | EC | gene rule | PMID
4-hydroxybenzoate,NADH:oxygen oxidoreductase (3-hydroxylating) | NADPH + O2 + H+ + 4-Hydroxybenzoate -> H2O + NADP + Protocatechuate | cytosol | 1.14.13.2, 1.14.13.33 | - | -
Protocatechuate:oxygen 3,4-oxidoreductase (decyclizing) | O2 + Protocatechuate -> 2 H+ + 3-Carboxy-cis,cis-muconate | cytosol | 1.13.11.3 | - | -
2-Carboxy-2,5-dihydro-5-oxofuran-2-acetate lyase (decyclizing) | 4-Carboxymuconolactone <-> H+ + 3-Carboxy-cis,cis-muconate | cytosol | 5.5.1.2 | - | -
Glutaconyl-1-CoA carboxy-lyase | H+ + Glutaconyl-1-CoA -> CO2 + Crotonyl-CoA | cytosol | 4.1.1.70 | - | -
4-Carboxymuconolactone carboxy-lyase | H+ + 4-Carboxymuconolactone <-> CO2 + 3-oxoadipate-enol-lactone | cytosol | 4.1.1.44 | - | -
4-Carboxymethylbut-3-en-4-olide enol-lactonohydrolase | H2O + 3-oxoadipate-enol-lactone -> H+ + 3-Oxoadipate | cytosol | 3.1.1.24 | - | -
Succinyl-CoA:3-oxoadipate CoA-transferase | Succinyl-CoA + 3-Oxoadipate <-> Succinate + 3-Oxoadipyl-CoA | cytosol | 2.8.3.6 | - | -
2-Hydroxy-4-oxobutane-1,2,4-tricarboxylate 2,3-hydro-lyase | 4-Carboxy-4-hydroxy-2-oxoadipate <-> H2O + 4-Oxalomesaconate | cytosol | 4.2.1.83 | - | -

Subsystem: Benzoate degradation